FoF1-type ATP synthase in Dermatobacter hominis Kera-3

Genome GCF_020715685.1 (Actinomycetota); 8 of 12 orthologous groups present.

- AtpA, FoF1-type ATP synthase, alpha subunit (COG0056; EC 7.1.2.2): LH044_RS06605 (WP_227759007.1, 555 aa)
  ATP + H2O + 4 H(+)(in) = ADP + phosphate + 5 H(+)(out)
- AtpD, FoF1-type ATP synthase, beta subunit (COG0055; EC 7.1.2.2): LH044_RS06595 (WP_255626094.1, 481 aa)
  ATP + H2O + 4 H(+)(in) = ADP + phosphate + 5 H(+)(out)
- AtpG, FoF1-type ATP synthase, gamma subunit (COG0224; EC 7.1.2.2): LH044_RS06600 (WP_227759006.1, 327 aa)
  ATP + H2O + 4 H(+)(in) = ADP + phosphate + 5 H(+)(out)
- AtpH, FoF1-type ATP synthase, delta subunit (COG0712; EC 7.1.2.2): LH044_RS06610 (WP_227759008.1, 175 aa)
  ATP + H2O + 4 H(+)(in) = ADP + phosphate + 5 H(+)(out)
- AtpC, FoF1-type ATP synthase, epsilon subunit (COG0355; EC 7.1.2.2): LH044_RS06590 (WP_227759005.1, 136 aa)
  ATP + H2O + 4 H(+)(in) = ADP + phosphate + 5 H(+)(out)
- AtpB, FoF1-type ATP synthase, membrane subunit a (COG0356; EC 7.1.2.2): LH044_RS06630 (WP_227759012.1, 272 aa)
  ATP + H2O + 4 H(+)(in) = ADP + phosphate + 5 H(+)(out)
- AtpF, FoF1-type ATP synthase, membrane subunit b or b' (COG0711; EC 7.1.2.2): LH044_RS06615 (WP_227759009.1, 177 aa), LH044_RS06620 (WP_227759010.1, 183 aa)
  ATP + H2O + 4 H(+)(in) = ADP + phosphate + 5 H(+)(out)
- AtpE, FoF1-type ATP synthase, membrane subunit c/Archaeal/vacuolar-type H+-ATPase, subunit K (COG0636; EC 7.1.2.2): LH044_RS06625 (WP_227759011.1, 96 aa)
  ATP + H2O + 4 H(+)(in) = ADP + phosphate + 5 H(+)(out)
Not found in this genome: AtpI (COG3312), AtpZ (COG5336), Atp1 (COG5756), AtpR (COG5757)
